A KEGG organism pathway
Organism: Psychromonas sp. CNPT3 (Prokaryotes > Bacteria > other Gammaproteobacteria > Psychromonas)
Genes are placed on KEGG's reference pathway by orthology. The organism may not use every step.

[Reaction sequence 1 (genes listed for only part of it)]
Step 1: D-Erythrose 4-phosphate <=> 4-Phospho-D-erythronate. Reaction R01825. No gene is listed for this step.
Step 2: 4-Phospho-D-erythronate <=> 2-Oxo-3-hydroxy-4-phosphobutanoate. 4-Phospho-D-erythronate + NAD+ <=> 2-Oxo-3-hydroxy-4-phosphobutanoate + NADH + H+ (R04210, EC 1.1.1.290). Catalysed by erythronate-4-phosphate dehydrogenase: PCNPT3_05885.
Step 3: 2-Oxo-3-hydroxy-4-phosphobutanoate <=> O-Phospho-4-hydroxy-L-threonine. O-Phospho-4-hydroxy-L-threonine + 2-Oxoglutarate <=> 2-Oxo-3-hydroxy-4-phosphobutanoate + L-Glutamate (R05085, EC 2.6.1.52). Catalysed by phosphoserine aminotransferase: PCNPT3_03335.
Step 4: O-Phospho-4-hydroxy-L-threonine => 2-Amino-3-oxo-4-phosphonooxybutyrate. O-Phospho-4-hydroxy-L-threonine + NAD+ <=> 2-Amino-3-oxo-4-phosphonooxybutyrate + NADH + H+ (R05681, EC 1.1.1.262). Catalysed by 4-hydroxythreonine-4-phosphate dehydrogenase: PCNPT3_03865.
Step 5: 2-Amino-3-oxo-4-phosphonooxybutyrate => 3-Amino-2-oxopropyl phosphate. 2-Amino-3-oxo-4-phosphonooxybutyrate <=> 3-Amino-2-oxopropyl phosphate + CO2 (R07406, EC 1.1.1.262). Catalysed by 4-hydroxythreonine-4-phosphate dehydrogenase: PCNPT3_03865.
Step 6: 3-Amino-2-oxopropyl phosphate => Pyridoxine phosphate. 3-Amino-2-oxopropyl phosphate + 1-Deoxy-D-xylulose 5-phosphate <=> Pyridoxine phosphate + Orthophosphate + 2 H2O (R05838, EC 2.6.99.2). Catalysed by pyridoxine 5-phosphate synthase: PCNPT3_02940.
Step 7: Pyridoxine phosphate => Pyridoxal phosphate. Pyridoxine phosphate + Oxygen <=> Hydrogen peroxide + Pyridoxal phosphate (R00278, EC 1.4.3.5). Catalysed by pyridoxamine 5'-phosphate oxidase: PCNPT3_08150.

[Further reactions]
  O-Phospho-4-hydroxy-L-threonine => 4-Hydroxy-L-threonine. O-Phospho-4-hydroxy-L-threonine + H2O <=> 4-Hydroxy-L-threonine + Orthophosphate (R05086, EC 4.2.3.1). Catalysed by threonine synthase: PCNPT3_03790.
  Pyridoxal => Pyridoxal phosphate. ATP + Pyridoxal <=> ADP + Pyridoxal phosphate (R00174, EC 2.7.1.35). Catalysed by pyridoxine kinase: PCNPT3_11645.
  Pyridoxine <=> Pyridoxal. Pyridoxine + Oxygen <=> Pyridoxal + Hydrogen peroxide (R01711, EC 1.4.3.5). Catalysed by pyridoxamine 5'-phosphate oxidase: PCNPT3_08150.
  Pyridoxine => Pyridoxine phosphate. ATP + Pyridoxine <=> ADP + Pyridoxine phosphate (R01909, EC 2.7.1.35). Catalysed by pyridoxine kinase: PCNPT3_11645.
  Pyridoxamine phosphate => Pyridoxal phosphate. Pyridoxamine phosphate + H2O + Oxygen <=> Pyridoxal phosphate + Ammonia + Hydrogen peroxide (R00277, EC 1.4.3.5). Catalysed by pyridoxamine 5'-phosphate oxidase: PCNPT3_08150.
  Pyridoxamine <=> Pyridoxal. Pyridoxamine + H2O + Oxygen <=> Pyridoxal + Ammonia + Hydrogen peroxide (R01710, EC 1.4.3.5). Catalysed by pyridoxamine 5'-phosphate oxidase: PCNPT3_08150.
  Pyridoxamine => Pyridoxamine phosphate. ATP + Pyridoxamine <=> ADP + Pyridoxamine phosphate (R02493, EC 2.7.1.35). Catalysed by pyridoxine kinase: PCNPT3_11645.

The pathway described above: Vitamin B6 metabolism - Psychromonas sp. CNPT3
KEGG pathway psy00750
Class: Metabolism > Metabolism of cofactors and vitamins
